Cellular respiration > glycolysis > plastidial glycolysis > pyruvate kinase
Chondrus crispus, MapMan bin assignment (Mercator4 X4, Ensembl Plants 39)

Identifier: 2.1.2.8
Parent bin: Cellular respiration > glycolysis > plastidial glycolysis

Genes assigned to this bin (3):
- CHC_T00008482001 (pyruvate kinase)
- CHC_T00008652001 (pyruvate kinase I)
- CHC_T00008530001 (pyruvate kinase)
